EMBL GEMs Gloeobacter kilaueensis JS1, a genome-scale metabolic model of Gloeobacter kilaueensis JS1: subsystems with one or two reactions
The model file names no subsystems; reactions are grouped by the subsystem or pathway that their identifiers have in BiGG, VMH, KEGG or MetaCyc, so a group may be only a fragment of its pathway.

1 2 Propanediol Catabolism
- (R)-Propane-1,2-diol -> H2O + Propanal in the cytosol. R Propane 1 2 diol dehydratase, no gene assigned.

Urea cycle and metabolism of amino groups
- 4-Aminobutanal + H2O + NADP+ -> 4-Aminobutanoate + 2 H+ + NADPH in the cytosol. 4-Aminobutyraldehyde:NAD+ oxidoreductase (EC 1.2.1.3), encoded by WP_023174453.1.

Tyrosine metabolism
- H2O + NAD+ + 2-Hydroxy-5-carboxymethylmuconate-Semialdehyde -> 2 H+ + NADH + 5-Carboxymethyl-2-hydroxymuconate in the cytosol. 4 carboxy 2 hydroxymuconate 6 semialdehyde dehydrogenase (EC 1.2.1.60), no gene assigned.
- 2-Hydroxyhepta-2-4-dienedioate <-> 2-Oxohept-3-ene-1,7-dioate in the cytosol. 2-hydroxyhepta-2,4-diene-1,7-dioate isomerase, encoded by WP_023175516.1.

Carbohydrate Metabolism
- (S)-2-Acetolactate + H+ -> CO2 + R Acetoin in the cytosol. Acetolactate decarboxylase (EC 4.1.1.5), no gene assigned.

Fatty Acid Degradation
- Crotonoyl-CoA + H+ + NADH -> Butanoyl-CoA + NAD+ in the cytosol. Acyl-CoA dehydrogenase (butanoyl-CoA) (EC 1.3.99.2), encoded by WP_023175979.1.
- ATP + CoA + Tetradecanoate (n-C14:0) -> AMP + Diphosphate + Tetradecanoyl-CoA (n-C14:0CoA) in the cytosol. Fatty acid  CoA ligase  tetradecanoate, encoded by WP_023171435.1 or WP_023171507.1 or WP_023173015.1.

Nucleotide Metabolism
- AMP + Inorganic triphosphate <-> ADP + Diphosphate in the cytosol. Adenylate kinase (Inorganic triphosphate) (EC 2.7.4.3), encoded by WP_023174151.1.
- ATP + Ammonium + UTP -> ADP + CTP + 2 H+ + Phosphate in the cytosol. CTP synthase  NH3 (EC 6.3.4.2), encoded by WP_041243896.1.

Nucleotides
- DAMP + DATP <-> 2 DADP in the cytosol. Adenylate kinase (d form), encoded by WP_023174151.1.
- ATP + H+ + Sulfate -> Adenosine 5'-phosphosulfate + Diphosphate in the cytosol. Sulfate adenylyltransferase (EC 2.7.7.4), encoded by WP_041244075.1.

Thiamine metabolism
- 5-amino-1-(5-phospho-D-ribosyl)imidazole + 2 H+ -> 4-Amino-5-hydroxymethyl-2-methylpyrimidine + Glycolaldehyde + Phosphate in the cytosol. 4 amino 5 hydroxymethyl 2 methylpyrimidine synthetase, encoded by WP_023172577.1.
- H2O + Thiamin -> 4-Amino-5-hydroxymethyl-2-methylpyrimidine + 4-Methyl-5-(2-hydroxyethyl)-thiazole + H+ in the cytosol. Thiaminase (EC 3.5.99.2), no gene assigned.

Glycerolipid metabolism
- D-Glyceraldehyde + H+ + NADPH -> Glycerol + NADP+ in the cytosol. Alcohol dehydrogenase  glycerol  NADP (EC 1.1.1.72), encoded by WP_023175681.1 or WP_081705234.1.
- D-Glyceraldehyde + H2O + NAD+ -> (R)-Glycerate + 2 H+ + NADH in the cytosol. D-Glyceraldehyde dehydrogenase (EC 1.2.1.3), encoded by WP_023171268.1 or WP_023174453.1.

Redox Metabolism
- Hydrogen peroxide + Methanol -> Formaldehyde + 2 H2O in the cytosol. Peroxidase (multiple substrates) (EC 1.11.1.7), encoded by WP_023173242.1.
- Formaldehyde + H2O + NAD+ -> Formate + 2 H+ + NADH in the cytosol. Aldehyde dehydrogenase  formaldehyde  NAD (EC 1.2.1.46), encoded by WP_023171268.1.

Glycine, serine and threonine metabolism
- Betaine aldehyde + H2O + NAD+ -> Glycine betaine + 2 H+ + NADH in the cytosol. Betaine-aldehyde dehydrogenase (EC 1.2.1.8), encoded by WP_023171268.1 or WP_023172286.1.
- Hydrogen sulfide + L-Serine -> L-Cysteine + H2O in the cytosol. L-cysteine (EC 4.2.1.22), encoded by WP_023174506.1.

Alternate Carbon and Nitrogen source, Amines and Polyamines Metabolism
- Betaine aldehyde + H2O + NADP+ -> Glycine betaine + 2 H+ + NADPH in the cytosol. Betaine-aldehyde dehydrogenase (EC 1.2.1.8), encoded by WP_023172286.1.

Butanoate metabolism
- NAD+ + R R 2 3 Butanediol <-> H+ + NADH + R Acetoin in the cytosol. R R  butanediol dehydrogenase (EC 1.1.1.4), encoded by WP_041244553.1.
- CO2 + H2O <-> H+ + Bicarbonate in the cytosol. HCO3 equilibration reaction (EC 4.2.1.1), encoded by WP_023171949.1 or WP_023175808.1 (can also be spontaneous).

Cellulose Metabolism
- Phosphate + Cellobiose <-> D-Glucose 1-phosphate + D-Glucose in the cytosol. Cellobiose phosphorylase (EC 2.4.1.20), no gene assigned.
- 124 H2O + Celluose (n=500 repeating units, beta-1,4 glc) -> 125 Cellulose (n=4 repeating units) in the extracellular space. Endoglucanase (beta-1,4 glc) (extracellular), encoded by WP_051382871.1.

cyanophycin metabolism
- 2 H2O + Cyanophycin (multi-Larginyl-poli [L--aspartic acid]) polimer (n+2) -> L-Arginine + L-Aspartate + Cyanophycin (multi-Larginyl-poli [L--aspartic acid]) polimer (n) in the cytosol. Cyanophycinase, encoded by WP_081705176.1.
- L-Arginine + L-Aspartate + 2 ATP + Cyanophycin (multi-Larginyl-poli [L--aspartic acid]) polimer (n) -> 2 ADP + 2 H+ + 2 Phosphate + Cyanophycin (multi-Larginyl-poli [L--aspartic acid]) polimer (n+2) in the cytosol. Cyanophycin sinthetase, encoded by WP_023173844.1.

Secondary transporters
- 2-Dehydro-3-deoxy-D-gluconate [extracellular space] + H+ [extracellular space] <-> 2-Dehydro-3-deoxy-D-gluconate [cytosol] + H+ [cytosol]. 2-dehydro-3-deoxy-D-gluconate transport via proton symport, reversible, no gene assigned.
- H+ [extracellular space] + D-Sorbitol [extracellular space] -> H+ [cytosol] + D-Sorbitol [cytosol]. D sorbitol transport in via proton symport, no gene assigned.

Lysine metabolism
- 2-Oxoglutarate + D-Lysine <-> D-Glutamate + 6-Amino-2-oxohexanoate in the cytosol. D Lysine2 oxoglutarate aminotransferase, no gene assigned.
- Pyruvate + D-Lysine <-> D-Alanine + 6-Amino-2-oxohexanoate in the cytosol. D Lysinepyruvate aminotransferase, no gene assigned.

Polyprenyl Metabolism
- Farnesyl diphosphate + 7 Isopentenyl diphosphate -> 7 Diphosphate + All trans Decaprenyl diphosphate in the cytosol. Decaprenyl synthase (EC 2.5.1.91), encoded by WP_023175156.1.
- Isopentenyl diphosphate + All trans Decaprenyl diphosphate -> Diphosphate + Undecaprenyl diphosphate in the cytosol. Undecaprenyl-diphosphate synthase, encoded by WP_023175156.1.

Fatty Acid Metabolism
- H2O + Phosphatidylethanolamine (dioctadecanoyl, n-C18:0) -> 2-Acyl-sn-glycero-3-phosphoethanolamine (n-C18:0) + H+ + Octadecanoate (n-C18:0) in the cytosol. PLIPA1E180 (EC 3.1.1.32), no gene assigned.
- 3 H+ + Malonyl-CoA + 2 NADPH + Octadecanoate (n-C18:0) -> CO2 + CoA + H2O + 2 NADP+ + Arachidic acid in the cytosol. FAS200, no gene assigned.

Fatty acid synthesis
- 3 H+ + Malonyl-[acyl-carrier protein] + 2 NADPH + Octadecanoyl-ACP (n-C18:0ACP) -> Acyl carrier protein + CO2 + H2O + 2 NADP+ + Eicosanoyl-ACP (n-C20:0) in the cytosol. Fatty acid biosynthesis (n-C20:0), no gene assigned.

Galactose metabolism
- H2O + Tryptophanyl-beta-D-glucuronide -> D-Glucuronate + H+ + L-Tryptophan in the cytosol. Beta-glucuronidase (tryptophanyl), no gene assigned.
- L-Tryptophan + UDP-D-glucuronate <-> UDP + Tryptophanyl-beta-D-glucuronide in the cytosol. Glucuronosyltransferase (tryptophanyl), no gene assigned.

Glyoxylate Metabolism
- 2 Glyoxylate + H+ -> 2-Hydroxy-3-oxopropanoate + CO2 in the cytosol. Glyoxalate carboligase (EC 4.1.1.47), encoded by WP_023174590.1 and WP_023174623.1 and WP_023175301.1.
- ATP + (R)-Glycerate -> 3-Phospho-D-glycerate + ADP + H+ in the cytosol. Glycerate kinase (EC 2.7.1.31), encoded by WP_051382738.1.

Putative Transporters
- 3-hydroxycinnamic acid [extracellular space] + H+ [extracellular space] <-> 3-hydroxycinnamic acid [cytosol] + H+ [cytosol]. 3-hydroxycinnamic acid transport via proton symport, reversible, encoded by WP_023174935.1.
- 3-(3-hydroxy-phenyl)propionate [extracellular space] + H+ [extracellular space] <-> 3-(3-hydroxy-phenyl)propionate [cytosol] + H+ [cytosol]. 3-(3-hydroxyphenyl)propionate transport via proton symport, reversible, encoded by WP_023174935.1.

Energy Metabolism
- 2 H2 + NADP+ + Ferredoxin (oxidized form 4:2) <-> 3 H+ + NADPH + Ferredoxin (reduced form 4:2) in the cytosol. Ferredoxin NADPH linked hydrogenase, no gene assigned.

Citrate cycle (TCA cycle)
- Isocitrate + NAD+ <-> 2-Oxoglutarate + CO2 + NADH in the cytosol. Isocitrate dehydrogenase (NAD) (EC 1.1.1.41), encoded by WP_023172102.1.

Central Metabolism
- Myo-Inositol + NAD+ -> H+ + NADH + 2-Inosose in the cytosol. Inositol 2-dehydrogenase (EC 1.1.1.18), encoded by WP_023171752.1.
- CO2 + H2O + D-Ribulose 1,5-bisphosphate -> 2 3-Phospho-D-glycerate + 2 H+ in the cytosol. Ribulose-bisphosphate carboxylase (EC 4.1.1.39), encoded by WP_023171954.1 and WP_023171956.1.

Starch and sucrose metabolism
- H2O + Maltose -> 2 D-Glucose in the cytosol. Alpha glucosidase (EC 3.2.1.20), encoded by WP_023173050.1.

Photosynthesis
- H+ + NADPH + 0.5 O2 -> H2O + NADP+ in the cytosol. Mehler reaction (EC 1.6.3.2), encoded by WP_023172724.1 or WP_023172725.1.
- Succinate [cytosol] + Plastoquinone [periplasm] -> Fumarate [cytosol] + Plastoquinol [periplasm]. Succinate dehydrogenase (periplasm), encoded by WP_023171250.1 and WP_023174391.1.

Inositol phosphate metabolism
- D-Glucose 6-phosphate -> 1D-myo-Inositol 1-phosphate in the cytosol. Myo Inositol 1 phosphate synthase (EC 5.5.1.4), encoded by WP_023174623.1.

Wood Ljungadhl Pathway
- H+ + 5,10-Methylenetetrahydrofolate + 2 NADH + Ferredoxin (oxidized form 4:2) <-> 5-Methyltetrahydrofolate + 2 NAD+ + Ferredoxin (reduced form 4:2) in the cytosol. 5,10-methylenetetrahydrofolate reductase (Ferredoxin) Electron bifurcating, no gene assigned.

NAD Metabolism
- ATP + Deamino-NAD+ + L-Glutamine + H2O -> AMP + L-Glutamate + H+ + NAD+ + Diphosphate in the cytosol. Nicotinate-mononucleotide adenylyltransferase (EC 6.3.5.1), encoded by WP_023174766.1.
- H+ + Nicotinamide + 5-Phospho-alpha-D-ribose 1-diphosphate -> NMN + Diphosphate in the cytosol. NMN synthetase (EC 2.4.2.12), encoded by WP_023174755.1.

Purine metabolism
- ATP + IDP -> ADP + ITP in the cytosol. Nucleoside diphosphate kinase  ATPIDP (EC 2.7.4.6), encoded by WP_041243664.1.

Biomass and maintenance functions
- ATP + H2O -> ADP + H+ + Phosphate in the cytosol. Nucleoside-triphosphatase (ATP) (EC 3.6.4.9), encoded by WP_023172262.1 or WP_023173502.1 or WP_023174351.1.
- ATP + H2O -> ADP + H+ + Phosphate in the cytosol. ATP maintenance requirement (EC 3.6.1.15, 3.6.1.3, 3.6.1.5), spontaneous (no gene).

Amino Acid Metabolism
- L-Glutamate 5-semialdehyde + H2O + NAD+ -> L-Glutamate + 2 H+ + NADH in the cytosol. PUTA3 (EC 1.2.1.88), encoded by WP_081705151.1.
- N2-Acetyl-L-ornithine + L-Glutamate <-> N-Acetyl-L-glutamate + Ornithine in the cytosol. Ornithine transacetylase (EC 2.3.1.35), encoded by WP_023172472.1 or WP_041243844.1.

Aromatic Acid Breakdown
- Phenylacetic acid [extracellular space] <-> Phenylacetic acid [periplasm]. Phenylacetic acid transport via outer membrane porin, encoded by WP_023174675.1.

Gluconeogenesis
- H+ + Pyruvate + Lipoamide -> CO2 + S-Acetyldihydrolipoamide in the cytosol. Pyruvate dehydrogenase (lipoamide) (EC 1.2.4.1), encoded by WP_023173178.1.
- CoA + S-Acetyldihydrolipoamide <-> Acetyl-CoA + Dihydrolipoamide in the cytosol. Pyruvate dehydrogenase (dihydrolipoamide) reversible (EC 2.3.1.12), encoded by WP_023173874.1.

TCA cycle
- NAD+ + Dihydrolipoamide -> H+ + NADH + Lipoamide in the cytosol. Pyruvate dehydrogenase (dihydrolipoamide dehydrogenase) reversible (EC 1.8.1.4), encoded by WP_023171396.1 or WP_023174233.1 or WP_051382911.1.

Respiration
- ATP + Diphosphate -> ADP + Inorganic triphosphate in the cytosol. Polyphosphate kinase, encoded by WP_023174234.1 or WP_023175655.1.
- ATP + Phosphate -> ADP + Diphosphate in the cytosol. Polyphosphate kinase, encoded by WP_023175655.1.

Nucleotides and nucleic acids
- ATP + 2-(Formamido)-N1-(5-phospho-D-ribosyl)acetamidine -> ADP + 5-amino-1-(5-phospho-D-ribosyl)imidazole + H+ + Phosphate in the cytosol. Phosphoribosylaminoimidazole synthetase (EC 6.3.3.1), encoded by WP_023173925.1.

Calvin cycle/Pentose phosphate pathway
- ATP + D-Ribulose 5-phosphate -> ADP + H+ + D-Ribulose 1,5-bisphosphate in the cytosol. Phosphoribulokinase (EC 2.7.1.19), encoded by WP_023171245.1.

Starch metabolism
- 399 H2O + Pullulan (n=1200 repeat units, alpha-1,4 and alph-1,6 bounds) -> 400 Maltotriose in the extracellular space. Pullulane hydrolysis by alpha-1,6 pullulanase and ?, encoded by WP_081705365.1.

Vitamin B6 metabolism
- O2 + Pyridoxine -> Hydrogen peroxide + Pyridoxal in the cytosol. Pyridoxine oxidase (EC 1.4.3.5), encoded by WP_023174748.1.

Raffinose Metabolism
- H2O + Raffinose -> D-Fructose + Melibiose in the cytosol. Raffinose hydrolyzing enzyme (EC 3.2.1.26), encoded by WP_023173035.1.

Alternate Carbon source
- H2O + Raffinose -> D-Fructose + Melibiose in the periplasm. Raffinose hydrolase (EC 3.2.1.26), encoded by WP_023173035.1.

Carbon fixation
- O2 + D-Ribulose 1,5-bisphosphate -> 2-Phosphoglycolate + 3-Phospho-D-glycerate + 2 H+ in the cytosol. Ribulose-bisphosphate carboxylase (EC 4.1.1.39), encoded by WP_023171954.1 and WP_023171956.1.

Pentose and glucuronate interconversions
- H+ [extracellular space] + Ribitol [extracellular space] -> H+ [cytosol] + Ribitol [cytosol]. Ribitol transport in via proton symporter, no gene assigned.
- NAD+ + Ribitol <-> H+ + NADH + D-Ribulose in the cytosol. Ribitol dehydrogenase (EC 1.1.1.56), encoded by WP_023172252.1 or WP_023175223.1.

Glycogen and sucrose metabolism
- D-Fructose 6-phosphate + UDPglucose -> H+ + Sucrose 6-phosphate + UDP in the cytosol. Sucrose phosphate synthase (EC 2.4.1.14), encoded by WP_023174299.1.
- H2O + Sucrose 6-phosphate -> Phosphate + Sucrose in the cytosol. Sucrose-phosphate phosphatase (EC 3.1.3.24), encoded by WP_023175693.1.

Alanine, aspartate and glutamate metabolism
- Pyruvate + L-Serine <-> L-Alanine + Hydroxypyruvate in the cytosol. Serine-pyruvate aminotransferase (EC 2.6.1.51), no gene assigned.

Sulfur Cysteine and methionine metabolism
- 8 H+ + Sulfite + 6 Reduced ferredoxin -> 3 H2O + Hydrogen sulfide + 6 Oxidized ferredoxin in the cytosol. Ferredoxin-sulfite reductase (EC 1.8.7.1), encoded by WP_023174607.1.

Cofactor and Prosthetic Group Metabolism
- Hydrogen peroxide + Reduced thioredoxin -> 2 H2O + Oxidized thioredoxin in the cytosol. Hydrogen peroxide reductase (thioredoxin) (EC 1.11.1.16), encoded by WP_023176113.1.

ATP-driven transport
- ATP [cytosol] + H2O [cytosol] + L-Threonine [extracellular space] -> ADP [cytosol] + H+ [cytosol] + Phosphate [cytosol] + L-Threonine [cytosol]. L-threonine transport via ABC system, encoded by WP_023171296.1 and WP_023172694.1 and WP_023175299.1 and WP_041244703.1 and WP_081705185.1.

Tryptophan metabolism
- 2-Oxoglutarate + L-Tryptophan <-> L-Glutamate + Indolepyruvate in the cytosol. Tryptophan transaminase (EC 2.6.1.27), no gene assigned.

Aminosugar metabolism
- H2O + UDP-N-acetyl-D-glucosamine -> N-Acetyl-D-mannosamine + H+ + UDP in the cytosol. UDP-N-acetyl-D-glucosamine 2-epimerase (Hydrolysis) (EC 5.1.3.7), encoded by WP_023171754.1 or WP_023175440.1.